Clusters of the STRING functional association network
Organism: Prunus persica
Each line gives the genes, then the name.

PRUPE_7G220300, PRUPE_6G121200, PRUPE_3G275900, PRUPE_7G245200, PRUPE_3G276100 -> HMG-box domain, and Type 1 protein exporter
PRUPE_4G148300, PRUPE_1G104600, PRUPE_7G259900, PRUPE_6G359900, PRUPE_8G221200, PRUPE_6G308800, PRUPE_1G198700 -> Mixed, incl. Heme transport, and Acylglycerol transport
PRUPE_5G085000, PRUPE_3G122400, PRUPE_7G094000, PRUPE_8G259800, PRUPE_6G057100, PRUPE_6G188300, PRUPE_6G246200, PRUPE_6G145300, PRUPE_5G144200, PRUPE_5G085300, PRUPE_4G168100, PRUPE_1G517400, PRUPE_2G224800 -> Mixed, incl. Respiratory burst, and ABC transporters in lipid homeostasis
PRUPE_3G122400, PRUPE_6G188300, PRUPE_5G085300, PRUPE_4G168100, PRUPE_1G517400, PRUPE_2G224800 -> ABC transporters in lipid homeostasis, and Peptidase S8, subtilisin, Asp-active site
PRUPE_7G094000, PRUPE_8G259800, PRUPE_6G057100, PRUPE_6G145300, PRUPE_5G144200 -> Respiratory burst, and Domain of unknown function (DUF4792)
PRUPE_5G134100, PRUPE_1G302500, PRUPE_8G022900, PRUPE_8G025200, PRUPE_4G186700, PRUPE_2G274400, PRUPE_1G246100 -> Mixed, incl. Probable E3 ubiquitin-protein ligase XERICO-like, and Major pollen allergen Lol pI
PRUPE_8G194600, PRUPE_8G191700, PRUPE_8G259500, PRUPE_7G130800, PRUPE_7G191700, PRUPE_6G274700, PRUPE_6G295800, PRUPE_6G274400, PRUPE_4G078700, PRUPE_4G037900, PRUPE_4G141500, PRUPE_4G180800, PRUPE_4G140800, PRUPE_3G048800, PRUPE_3G028800, PRUPE_3G132400, PRUPE_3G151000, PRUPE_3G230900, PRUPE_3G230700, PRUPE_3G261700, PRUPE_3G242100, PRUPE_2G001000, PRUPE_2G227600, PRUPE_1G064500, PRUPE_1G096800, PRUPE_1G096900, PRUPE_1G204000, PRUPE_1G282800, PRUPE_1G328100, PRUPE_7G158000, PRUPE_7G259000, PRUPE_7G258500, PRUPE_7G050900, PRUPE_7G258400, PRUPE_1G080500, PRUPE_4G042800, PRUPE_3G230600, PRUPE_3G242000, PRUPE_3G230400, PRUPE_3G230500, PRUPE_2G305100, PRUPE_2G228000, PRUPE_1G376300, PRUPE_2G304600, PRUPE_2G307800, PRUPE_1G204800, PRUPE_1G205400, PRUPE_1G205600, PRUPE_1G080700 -> Mixed, incl. Aminoglycan metabolic process, and Endo-1,3(4)-beta-glucanase
PRUPE_7G130800, PRUPE_6G274700, PRUPE_6G274400, PRUPE_4G037900, PRUPE_4G141500, PRUPE_4G180800, PRUPE_4G140800, PRUPE_3G048800, PRUPE_3G230900, PRUPE_3G230700, PRUPE_2G001000, PRUPE_2G227600, PRUPE_1G064500, PRUPE_1G096800, PRUPE_1G096900, PRUPE_1G204000, PRUPE_1G328100, PRUPE_7G259000, PRUPE_7G258500, PRUPE_7G050900, PRUPE_7G258400, PRUPE_1G080500, PRUPE_4G042800, PRUPE_3G230600, PRUPE_3G230400, PRUPE_3G230500, PRUPE_2G228000, PRUPE_1G376300, PRUPE_1G204800, PRUPE_1G205400, PRUPE_1G205600, PRUPE_1G080700 -> Aminoglycan metabolic process, and LysM domain superfamily
PRUPE_6G274700, PRUPE_6G274400, PRUPE_4G037900, PRUPE_4G180800, PRUPE_3G048800, PRUPE_3G230900, PRUPE_3G230700, PRUPE_2G001000, PRUPE_2G227600, PRUPE_1G204000, PRUPE_1G328100, PRUPE_7G259000, PRUPE_7G258500, PRUPE_7G050900, PRUPE_7G258400, PRUPE_1G080500, PRUPE_4G042800, PRUPE_3G230600, PRUPE_3G230400, PRUPE_3G230500, PRUPE_2G228000, PRUPE_1G376300, PRUPE_1G204800, PRUPE_1G205400, PRUPE_1G205600, PRUPE_1G080700 -> Aminoglycan metabolic process, and Glycosphingolipid biosynthesis - lacto and neolacto series
PRUPE_6G274700, PRUPE_6G274400, PRUPE_4G180800, PRUPE_3G048800, PRUPE_2G001000, PRUPE_1G204000, PRUPE_1G328100, PRUPE_7G259000, PRUPE_7G258500, PRUPE_7G050900, PRUPE_7G258400, PRUPE_1G080500, PRUPE_4G042800, PRUPE_2G228000, PRUPE_1G204800, PRUPE_1G205400, PRUPE_1G205600, PRUPE_1G080700 -> Chitin catabolic process, and Glycosphingolipid biosynthesis - globo and isoglobo series
PRUPE_6G274700, PRUPE_6G274400, PRUPE_3G048800, PRUPE_2G001000, PRUPE_1G204000, PRUPE_7G259000, PRUPE_7G258500, PRUPE_7G258400, PRUPE_4G042800, PRUPE_2G228000, PRUPE_1G204800 -> Glycosphingolipid biosynthesis - globo and isoglobo series, and Endochitinase activity
PRUPE_6G274700, PRUPE_6G274400, PRUPE_3G048800, PRUPE_2G001000, PRUPE_4G042800, PRUPE_2G228000 -> Glycosphingolipid biosynthesis - globo and isoglobo series
PRUPE_4G037900, PRUPE_2G227600, PRUPE_3G230600, PRUPE_3G230500, PRUPE_1G376300 -> LysM domain, and CS/DS degradation
PRUPE_7G106500, PRUPE_7G241200, PRUPE_4G167400, PRUPE_2G072900, PRUPE_3G102200 -> Mixed, incl. Domain of unknown function (DUF1977), and TPR repeat-containing thioredoxin TTL1-4
PRUPE_7G130800, PRUPE_4G141500, PRUPE_4G140800, PRUPE_1G096800, PRUPE_1G096900 -> EG45-like domain containing protein, plant, and Gibberellin catabolic process
PRUPE_8G194600, PRUPE_8G191700, PRUPE_8G259500, PRUPE_7G191700, PRUPE_6G295800, PRUPE_4G078700, PRUPE_3G028800, PRUPE_3G132400, PRUPE_3G151000, PRUPE_3G261700, PRUPE_3G242100, PRUPE_1G282800, PRUPE_7G158000, PRUPE_3G242000, PRUPE_2G305100, PRUPE_2G304600, PRUPE_2G307800 -> Mixed, incl. Endo-1,3(4)-beta-glucanase, and Mannan endo-1,4-beta-mannosidase-like
PRUPE_8G194600, PRUPE_8G191700, PRUPE_8G259500, PRUPE_6G295800, PRUPE_3G132400, PRUPE_3G242100, PRUPE_1G282800, PRUPE_7G158000, PRUPE_3G242000, PRUPE_2G304600 -> Endo-1,3(4)-beta-glucanase, and Mannan endo-1,4-beta-mannosidase-like
PRUPE_8G194600, PRUPE_3G132400, PRUPE_3G242100, PRUPE_3G242000, PRUPE_2G304600 -> Endo-1,3(4)-beta-glucanase, and Mannan endo-1,4-beta-mannosidase-like
PRUPE_7G191700, PRUPE_4G078700, PRUPE_3G028800, PRUPE_3G151000, PRUPE_2G307800 -> Mixed, incl. Mannan endo-1,4-beta-mannosidase-like, and GDSL esterase/lipase GLIP1-5/GLL25
PRUPE_8G065800, PRUPE_8G126200, PRUPE_8G179800, PRUPE_7G067200, PRUPE_7G068400, PRUPE_7G170500, PRUPE_6G003500, PRUPE_6G078300, PRUPE_6G215900, PRUPE_6G253100, PRUPE_4G048800, PRUPE_4G112000, PRUPE_4G229800, PRUPE_3G019700, PRUPE_3G198000, PRUPE_2G131800, PRUPE_1G073800, PRUPE_1G244200, PRUPE_1G247000, PRUPE_1G275500, PRUPE_1G340500, PRUPE_1G506600, PRUPE_3G313300, PRUPE_8G206600, PRUPE_7G247400, PRUPE_7G016000, PRUPE_7G121700, PRUPE_6G101100, PRUPE_6G023400, PRUPE_5G133400, PRUPE_4G086100, PRUPE_5G017300, PRUPE_5G142600, PRUPE_4G080100, PRUPE_2G010700, PRUPE_3G273700, PRUPE_3G293400, PRUPE_3G276800, PRUPE_1G245800, PRUPE_1G415300, PRUPE_1G110700, PRUPE_2G061000, PRUPE_1G087000, PRUPE_1G483700, PRUPE_1G557500 -> Mixed, incl. Various types of N-glycan biosynthesis, and Galactosyltransferase
PRUPE_8G065800, PRUPE_8G126200, PRUPE_8G179800, PRUPE_7G068400, PRUPE_7G170500, PRUPE_6G003500, PRUPE_6G078300, PRUPE_6G253100, PRUPE_4G048800, PRUPE_4G229800, PRUPE_3G019700, PRUPE_3G198000, PRUPE_2G131800, PRUPE_1G073800, PRUPE_1G244200, PRUPE_1G247000, PRUPE_1G275500, PRUPE_1G506600, PRUPE_3G313300, PRUPE_7G247400, PRUPE_6G101100, PRUPE_6G023400, PRUPE_5G133400, PRUPE_4G086100, PRUPE_5G017300, PRUPE_5G142600, PRUPE_4G080100, PRUPE_2G010700, PRUPE_3G273700, PRUPE_3G293400, PRUPE_3G276800, PRUPE_1G245800, PRUPE_1G415300, PRUPE_1G110700, PRUPE_2G061000, PRUPE_1G087000, PRUPE_1G483700, PRUPE_1G557500 -> Mixed, incl. Various types of N-glycan biosynthesis, and Galactosyltransferase
PRUPE_8G065800, PRUPE_7G068400, PRUPE_6G003500, PRUPE_6G078300, PRUPE_6G253100, PRUPE_4G048800, PRUPE_1G244200, PRUPE_1G506600, PRUPE_6G101100, PRUPE_6G023400, PRUPE_5G133400, PRUPE_4G086100, PRUPE_5G017300, PRUPE_2G010700, PRUPE_3G273700, PRUPE_1G415300, PRUPE_1G110700, PRUPE_2G061000, PRUPE_1G483700 -> Mixed, incl. Arabinogalactan protein 23/40, and Galactosyltransferase
PRUPE_8G065800, PRUPE_6G078300, PRUPE_6G253100, PRUPE_4G048800, PRUPE_1G244200, PRUPE_1G506600, PRUPE_6G101100, PRUPE_5G133400, PRUPE_4G086100, PRUPE_5G017300, PRUPE_3G273700, PRUPE_1G110700, PRUPE_2G061000, PRUPE_1G483700 -> Mixed, incl. Galactosyltransferase, and Beta-glucuronosyltransferase GlcAT14A/B/C
PRUPE_6G253100, PRUPE_1G244200, PRUPE_1G506600, PRUPE_5G133400, PRUPE_4G086100, PRUPE_3G273700, PRUPE_1G110700 -> Mixed, incl. Galectin, carbohydrate recognition domain, and Beta-arabinofuranosyltransferase RAY1-like
PRUPE_7G068400, PRUPE_6G003500, PRUPE_6G023400, PRUPE_2G010700, PRUPE_1G415300 -> Arabinogalactan protein 23/40, and Root hair elongation
PRUPE_8G126200, PRUPE_8G179800, PRUPE_7G170500, PRUPE_4G229800, PRUPE_3G019700, PRUPE_3G198000, PRUPE_2G131800, PRUPE_1G073800, PRUPE_1G247000, PRUPE_1G275500, PRUPE_3G313300, PRUPE_7G247400, PRUPE_5G142600, PRUPE_4G080100, PRUPE_3G293400, PRUPE_3G276800, PRUPE_1G245800, PRUPE_1G087000, PRUPE_1G557500 -> Mixed, incl. Alpha-mannosidase activity, and Glycosyltransferase family 17
PRUPE_8G126200, PRUPE_8G179800, PRUPE_7G170500, PRUPE_4G229800, PRUPE_3G019700, PRUPE_3G198000, PRUPE_1G073800, PRUPE_1G247000, PRUPE_1G275500, PRUPE_3G313300, PRUPE_5G142600, PRUPE_4G080100, PRUPE_3G276800, PRUPE_1G557500 -> Alpha-mannosidase activity, and Glycosyl transferase family 10
PRUPE_8G126200, PRUPE_4G229800, PRUPE_3G198000, PRUPE_1G275500, PRUPE_3G276800, PRUPE_1G557500 -> Mixed, incl. Glycosyl transferase family 10, and UDP-xylosyltransferase activity
PRUPE_7G067200, PRUPE_4G112000, PRUPE_1G340500, PRUPE_8G206600, PRUPE_7G016000 -> Mixed, incl. Beta-sitosterol UDP-glucosyltransferase activity, and Alpha 1,4-glycosyltransferase domain
PRUPE_8G001100, PRUPE_8G103800, PRUPE_7G125800, PRUPE_7G155000, PRUPE_6G238100, PRUPE_6G278600, PRUPE_4G241100, PRUPE_2G173100, PRUPE_2G284900, PRUPE_1G124600, PRUPE_6G100700, PRUPE_1G269900, PRUPE_1G121300, PRUPE_1G136800, PRUPE_1G362300 -> Mixed, incl. TspO/MBR family, and The RING-variant domain is a C4HC3 zinc-finger like motif found in a number of cellular and viral proteins. Some of these proteins have been shown both in vivo and in vitro to have ubiquitin E3 ligase activity.
PRUPE_8G001100, PRUPE_8G103800, PRUPE_7G155000, PRUPE_6G238100, PRUPE_6G278600, PRUPE_4G241100, PRUPE_2G284900, PRUPE_6G100700, PRUPE_1G121300, PRUPE_1G136800 -> Mixed, incl. TspO/MBR family, and Alpha 1,4-glycosyltransferase domain
PRUPE_8G001100, PRUPE_8G103800, PRUPE_7G155000, PRUPE_6G100700, PRUPE_1G121300 -> Mixed, incl. Transcription factor RADIALIS-like, and The RING-variant domain is a C4HC3 zinc-finger like motif found in a number of cellular and viral proteins. Some of these proteins have been shown both in vivo and in vitro to have ubiquitin E3 ligase activity.
PRUPE_7G125800, PRUPE_2G173100, PRUPE_1G124600, PRUPE_1G269900, PRUPE_1G362300 -> Mixed, incl. Zinc finger, C3HC4 type (RING finger), and ARID/BRIGHT DNA binding domain
PRUPE_1G294900, PRUPE_8G143400, PRUPE_5G239600, PRUPE_2G132200, PRUPE_1G339100 -> Nonaspanin (TM9SF), and rRNA N-glycosylase activity
PRUPE_8G088800, PRUPE_8G161200, PRUPE_8G201400, PRUPE_8G245500, PRUPE_8G251700, PRUPE_7G212900, PRUPE_6G047300, PRUPE_6G063800, PRUPE_6G181500, PRUPE_6G217800, PRUPE_6G241900, PRUPE_6G332300, PRUPE_5G097300, PRUPE_5G147000, PRUPE_5G151500, PRUPE_5G151400, PRUPE_5G151600, PRUPE_5G173700, PRUPE_4G052700, PRUPE_2G028600, PRUPE_2G058000, PRUPE_2G287200, PRUPE_1G008900, PRUPE_1G074200, PRUPE_1G145600, PRUPE_1G221200, PRUPE_1G290800, PRUPE_8G249200, PRUPE_8G089200, PRUPE_8G089100, PRUPE_8G220300, PRUPE_7G164700, PRUPE_8G088900, PRUPE_7G225000, PRUPE_7G113100, PRUPE_8G244700, PRUPE_8G089000, PRUPE_8G086000, PRUPE_7G113300, PRUPE_4G197800, PRUPE_3G108000, PRUPE_5G047800, PRUPE_4G282600, PRUPE_4G008500, PRUPE_2G145700, PRUPE_7G050500, PRUPE_1G287100, PRUPE_1G409600, PRUPE_1G163100, PRUPE_1G349900, PRUPE_2G210700, PRUPE_1G333900, PRUPE_1G213600, PRUPE_1G041700 -> Mixed, incl. Purple acid phosphatase, N-terminal, and Magnesium transporter NIPA
PRUPE_8G088800, PRUPE_8G201400, PRUPE_6G181500, PRUPE_6G332300, PRUPE_5G097300, PRUPE_5G151500, PRUPE_5G151400, PRUPE_5G151600, PRUPE_2G028600, PRUPE_2G058000, PRUPE_1G008900, PRUPE_1G074200, PRUPE_1G145600, PRUPE_1G290800, PRUPE_8G249200, PRUPE_8G089200, PRUPE_8G089100, PRUPE_8G088900, PRUPE_7G225000, PRUPE_7G113100, PRUPE_8G244700, PRUPE_8G089000, PRUPE_4G197800, PRUPE_5G047800, PRUPE_4G008500, PRUPE_2G145700, PRUPE_7G050500, PRUPE_1G287100, PRUPE_2G210700, PRUPE_1G333900 -> Mixed, incl. Purple acid phosphatase, N-terminal, and Receptor-like cytosolic serine/threonine-protein kinase RBK1/2/STUNTED
PRUPE_8G088800, PRUPE_8G201400, PRUPE_6G332300, PRUPE_5G151500, PRUPE_5G151400, PRUPE_5G151600, PRUPE_2G028600, PRUPE_1G008900, PRUPE_1G074200, PRUPE_8G249200, PRUPE_8G089200, PRUPE_8G089100, PRUPE_8G088900, PRUPE_7G113100, PRUPE_8G089000, PRUPE_5G047800, PRUPE_2G145700, PRUPE_7G050500, PRUPE_1G287100, PRUPE_2G210700, PRUPE_1G333900 -> Purple acid phosphatase, N-terminal, and Probable inactive purple acid phosphatase 14/16/28/29
PRUPE_8G201400, PRUPE_6G332300, PRUPE_5G151500, PRUPE_5G151400, PRUPE_5G151600, PRUPE_2G028600, PRUPE_8G249200, PRUPE_8G089200, PRUPE_8G089100, PRUPE_7G113100, PRUPE_8G089000, PRUPE_5G047800, PRUPE_2G210700, PRUPE_1G333900 -> Purple acid phosphatase, N-terminal, and Dynamin, GTPase region, conserved site
PRUPE_8G201400, PRUPE_6G332300, PRUPE_5G151400, PRUPE_7G113100, PRUPE_1G333900 -> Purple acid phosphatase, N-terminal, and Dynamin, GTPase region, conserved site
PRUPE_5G151500, PRUPE_2G028600, PRUPE_8G089200, PRUPE_8G089000, PRUPE_5G047800 -> Purple acid phosphatase, Fn3-like domain, and Purple acid phosphatase-like
